L-histidine biosynthesis in Caballeronia hypogeia

Class: Amino-acid biosynthesis. Proteins placed by automatic annotation (unreviewed entries).

Sub-pathway: L-histidine from 5-phospho-alpha-D-ribose 1-diphosphate
Step 1 of 9: ATP phosphoribosyltransferase (EC 2.4.2.17). Genes: hisG (AWB79_05924, A0A158CSN4)
  1-(5-phospho-beta-D-ribosyl)-ATP + diphosphate = 5-phospho-alpha-D-ribose 1-diphosphate + ATP [RHEA:18473]
Step 2 of 9: phosphoribosyl-ATP diphosphatase (EC 3.6.1.31). Genes: hisE (AWB79_05933, A0A158CU51)
  1-(5-phospho-beta-D-ribosyl)-ATP + H2O = 1-(5-phospho-beta-D-ribosyl)-5'-AMP + diphosphate + H(+) [RHEA:22828]
Step 3 of 9: phosphoribosyl-AMP cyclohydrolase (EC 3.5.4.19); phosphoribosyl-ATP diphosphatase (EC 3.6.1.31). Genes: hisI (AWB79_05932, A0A158CSX8)
  1-(5-phospho-beta-D-ribosyl)-5'-AMP + H2O = 1-(5-phospho-beta-D-ribosyl)-5-[(5-phospho-beta-D-ribosylamino)methylideneamino]imidazole-4-carboxamide [RHEA:20049]
  1-(5-phospho-beta-D-ribosyl)-ATP + H2O = 1-(5-phospho-beta-D-ribosyl)-5'-AMP + diphosphate + H(+) [RHEA:22828]
Step 4 of 9: 1-(5-phosphoribosyl)-5-[(5-phosphoribosylamino)methylideneamino]imidazole-4-carboxamide isomerase (EC 5.3.1.16). Genes: hisA (AWB79_05930, A0A158CSY7)
  1-(5-phospho-beta-D-ribosyl)-5-[(5-phospho-beta-D-ribosylamino)methylideneamino]imidazole-4-carboxamide = 5-[(5-phospho-1-deoxy-D-ribulos-1-ylimino)methylamino]-1-(5-phospho-beta-D-ribosyl)imidazole-4-carboxamide [RHEA:15469]
Step 5 of 9: imidazole glycerol-phosphate synthase (EC 4.3.2.10). Genes: hisF (AWB79_05931, A0A158CSR9)
  5-[(5-phospho-1-deoxy-D-ribulos-1-ylimino)methylamino]-1-(5-phospho-beta-D-ribosyl)imidazole-4-carboxamide + L-glutamine = D-erythro-1-(imidazol-4-yl)glycerol 3-phosphate + 5-amino-1-(5-phospho-beta-D-ribosyl)imidazole-4-carboxamide + L-glutamate + H(+) [RHEA:24793]
Step 5 of 9: imidazole glycerol-phosphate synthase (EC 4.3.2.10); glutaminase (EC 3.5.1.2). Genes: hisH (AWB79_05929, A0A158CSR2)
  5-[(5-phospho-1-deoxy-D-ribulos-1-ylimino)methylamino]-1-(5-phospho-beta-D-ribosyl)imidazole-4-carboxamide + L-glutamine = D-erythro-1-(imidazol-4-yl)glycerol 3-phosphate + 5-amino-1-(5-phospho-beta-D-ribosyl)imidazole-4-carboxamide + L-glutamate + H(+) [RHEA:24793]
  L-glutamine + H2O = L-glutamate + NH4(+) [RHEA:15889]
Step 6 of 9: imidazoleglycerol-phosphate dehydratase (EC 4.2.1.19). Genes: hisB (AWB79_05927, A0A158CSX0)
  D-erythro-1-(imidazol-4-yl)glycerol 3-phosphate = 3-(imidazol-4-yl)-2-oxopropyl phosphate + H2O [RHEA:11040]
Step 7 of 9: histidinol-phosphate transaminase (EC 2.6.1.9). Genes: hisC (AWB79_00256, A0A157Z522), hisC (AWB79_05926, A0A158CSM2)
  L-histidinol phosphate + 2-oxoglutarate = 3-(imidazol-4-yl)-2-oxopropyl phosphate + L-glutamate [RHEA:23744]
Step 9 of 9: histidinol dehydrogenase (EC 1.1.1.23). Genes: hisD (AWB79_05925, A0A158CSW0)
  L-histidinol + 2 NAD(+) + H2O = L-histidine + 2 NADH + 3 H(+) [RHEA:20641]

Not placed at a step:
Other members. Genes: hisZ (AWB79_04593, A0A158C2A3)
